Betaine biosynthesis via choline pathway in Alkalicoccus daliensis

Class: Amine and polyamine biosynthesis. Proteins placed by automatic annotation (unreviewed entries).

Sub-pathway: betaine aldehyde from choline (cytochrome c reductase route)
Step 1 of 1: choline dehydrogenase (EC 1.1.99.1). Genes: SAMN04488053_10874 (A0A1H0HEG5)
  choline + A = betaine aldehyde + AH2 [RHEA:17433]
